Tricarboxylic acid cycle in Desulfosporosinus lacus DSM 15449

Class: Carbohydrate metabolism. Proteins placed by automatic annotation (unreviewed entries).

Sub-pathway: isocitrate from oxaloacetate
Step 1 of 2: citrate synthase (unknown stereospecificity) (EC 2.3.3.16); citrate (Si)-synthase (EC 2.3.3.1). Genes: SAMN02746098_03377 (A0A1M5ZLB0)
  oxaloacetate + acetyl-CoA + H2O = citrate + CoA + H(+) [RHEA:16845]

Not placed at a step:
Other members. Genes: SAMN02746098_04529 (A0A1M6DFT5), SAMN02746098_04664 (A0A1M6E4Q5)
